Organism: Kingella negevensis. Proteins placed by automatic annotation (unreviewed entries).

Sub-pathway: CMP-3-deoxy-D-manno-octulosonate from 3-deoxy-D-manno-octulosonate and CTP
Step 1 of 1: 3-deoxy-manno-octulosonate cytidylyltransferase (EC 2.7.7.38). Genes: kdsB (KEBURONENSIS_01936, A0A238HIF6)
  3-deoxy-alpha-D-manno-oct-2-ulosonate + CTP = CMP-3-deoxy-beta-D-manno-octulosonate + diphosphate [RHEA:23448]

Pathway: CMP-3-deoxy-D-manno-octulosonate biosynthesis (nucleotide-sugar biosynthesis) in Kingella negevensis.
